Organism: Laetiporus sulphureus 93-53. Proteins placed by automatic annotation (unreviewed entries).

Other members. Genes: LAESUDRAFT_666268 (A0A165B709), LAESUDRAFT_531980 (A0A165BB78), LAESUDRAFT_665530 (A0A165BC85), LAESUDRAFT_443355 (A0A165C056), LAESUDRAFT_661330 (A0A165CFT5), LAESUDRAFT_762016 (A0A165CU92), LAESUDRAFT_727990 (A0A165DBT8), LAESUDRAFT_760923 (A0A165DDJ0), LAESUDRAFT_759990 (A0A165DW89), LAESUDRAFT_713904 (A0A165EI56), LAESUDRAFT_757895 (A0A165F248), LAESUDRAFT_695375 (A0A165G0A3), LAESUDRAFT_740811 (A0A165H5A0), LAESUDRAFT_690912 (A0A165HLR3), LAESUDRAFT_754109 (A0A165IHU7)

Pathway: glycosylphosphatidylinositol-anchor biosynthesis (glycolipid biosynthesis) in Laetiporus sulphureus 93-53.
